Chondroitin sulfate biosynthesis in Bugula neritina

Class: Glycan metabolism. Proteins placed by automatic annotation (unreviewed entries).

Member: protein xylosyltransferase (EC 2.4.2.26). Genes: EB796_009334 (A0A7J7K2A6)
  L-seryl-[protein] + UDP-alpha-D-xylose = 3-O-(beta-D-xylosyl)-L-seryl-[protein] + UDP + H(+) [RHEA:50192]
